Purine and Pyrimidine Biosynthesis in Bartonella schoenbuchensis R1
Subsystem of EMBL GEMs Bartonella schoenbuchensis R1, a genome-scale metabolic model of Bartonella schoenbuchensis R1. It holds 20 reactions and 14 genes.
The model file names no subsystems; reactions are grouped by the subsystem or pathway that their identifiers have in BiGG, VMH, KEGG or MetaCyc, so a group may be only a fragment of its pathway.

- L-Aspartate + GTP + IMP => N6-(1,2-Dicarboxyethyl)-AMP + GDP + 2 H+ + Phosphate in the cytosol. Adenylosuccinate synthase (EC 6.3.4.4), encoded by WP_078690288.1.
- N6-(1,2-Dicarboxyethyl)-AMP <=> AMP + Fumarate in the cytosol. Adenylsuccinate lyase (EC 4.3.2.2), encoded by WP_078689792.1.
- (S)-2-[5-Amino-1-(5-phospho-D-ribosyl)imidazole-4-carboxamido]succinate <=> 5-Amino-1-(5-Phospho-D-ribosyl)imidazole-4-carboxamide + Fumarate in the cytosol. Adenylosuccinate lyase (EC 4.3.2.2), encoded by WP_078689792.1.
- 10-Formyltetrahydrofolate + 5-Amino-1-(5-Phospho-D-ribosyl)imidazole-4-carboxamide <=> 5-Formamido-1-(5-phospho-D-ribosyl)imidazole-4-carboxamide + 5,6,7,8-Tetrahydrofolate in the cytosol. Phosphoribosylaminoimidazolecarboxamide formyltransferase (EC 2.1.2.3), encoded by WP_078690231.1.
- H2O + IMP <=> 5-Formamido-1-(5-phospho-D-ribosyl)imidazole-4-carboxamide in the cytosol. IMP cyclohydrolase (EC 3.5.4.10), encoded by WP_078690231.1.
- 10-Formyltetrahydrofolate + N1-(5-Phospho-D-ribosyl)glycinamide <=> N2-Formyl-N1-(5-phospho-D-ribosyl)glycinamide + H+ + 5,6,7,8-Tetrahydrofolate in the cytosol. Phosphoribosylglycinamide formyltransferase (EC 2.1.2.2), encoded by WP_078690314.1.
- ATP + N2-Formyl-N1-(5-phospho-D-ribosyl)glycinamide + L-Glutamine + H2O => ADP + 2-(Formamido)-N1-(5-phospho-D-ribosyl)acetamidine + L-Glutamate + H+ + Phosphate in the cytosol. Phosphoribosylformylglycinamidine synthase (EC 6.3.5.3), encoded by WP_078689795.1 or WP_078689797.1.
- L-Aspartate + Carbamoyl phosphate => N-Carbamoyl-L-aspartate + H+ + Phosphate in the cytosol. Aspartate carbamoyltransferase (EC 2.1.3.2), no gene assigned.
- (S)-Dihydroorotate + H2O <=> N-Carbamoyl-L-aspartate + H+ in the cytosol. Dihydroorotase (EC 3.5.2.3), encoded by WP_078689738.1.
- ATP + L-Glutamine + H2O + UTP => ADP + CTP + L-Glutamate + 2 H+ + Phosphate in the cytosol. CTP synthase (glutamine) (EC 6.3.4.2), encoded by WP_078689606.1.
- (S)-Dihydroorotate + O2 => Hydrogen peroxide + Orotate in the cytosol. Dihydoorotic acid dehydrogenase  irreversible (EC 1.3.99.11), no gene assigned.
- Orotidine 5'-phosphate + Diphosphate <=> Orotate + 5-Phospho-alpha-D-ribose 1-diphosphate in the cytosol. Orotate phosphoribosyltransferase (EC 2.4.2.10), encoded by WP_078689558.1.
- L-Glutamine + H2O + 5-Phospho-alpha-D-ribose 1-diphosphate => L-Glutamate + Diphosphate + 5-Phospho-beta-D-ribosylamine in the cytosol. Glutamine phosphoribosyldiphosphate amidotransferase (EC 2.4.2.14), no gene assigned.
- ATP + Glycine + 5-Phospho-beta-D-ribosylamine <=> ADP + N1-(5-Phospho-D-ribosyl)glycinamide + H+ + Phosphate in the cytosol. Phosphoribosylglycinamide synthase (EC 6.3.4.13), encoded by WP_078689503.1.
- ATP + Formate + N1-(5-Phospho-D-ribosyl)glycinamide => ADP + N2-Formyl-N1-(5-phospho-D-ribosyl)glycinamide + H+ + Phosphate in the cytosol. GAR transformylase-T (EC 2.1.2.-), no gene assigned.
- H2O + IMP + NAD+ => H+ + NADH + Xanthosine 5'-phosphate in the cytosol. IMP dehydrogenase (EC 1.1.1.205), encoded by WP_078662964.1.
- ATP + Ammonium + Xanthosine 5'-phosphate => AMP + GMP + 2 H+ + Diphosphate in the cytosol. GMP synthase (EC 6.3.5.2), encoded by WP_078690293.1 or WP_078690344.1.
- ATP + L-Glutamine + H2O + Xanthosine 5'-phosphate => AMP + L-Glutamate + GMP + 2 H+ + Diphosphate in the cytosol. GMP synthase (EC 6.3.5.2), encoded by WP_078690293.1 or WP_078690344.1.
- H+ + Orotidine 5'-phosphate => CO2 + UMP in the cytosol. Orotidine-5'-phosphate decarboxylase (EC 4.1.1.23), encoded by WP_078690011.1.
- 5-amino-1-(5-phospho-D-ribosyl)imidazole-4-carboxylate + L-Aspartate + ATP => (S)-2-[5-Amino-1-(5-phospho-D-ribosyl)imidazole-4-carboxamido]succinate + ADP + H+ + Phosphate in the cytosol. Phosphoribosylaminoimidazolesuccinocarboxamide synthase (EC 6.3.2.6), no gene assigned.